# Xylene degradation - Poseidonibacter parvus
KEGG pathway alp00622
Organism: Poseidonibacter parvus (Prokaryotes > Bacteria > Campylobacterota > Poseidonibacter)
The steps and any description are KEGG's general ones. This genome's genes are matched to them by orthology.
Class: Metabolism > Xenobiotics biodegradation and metabolism

Reactions
* 4-Hydroxy-2-oxopentanoate => Pyruvate + Acetaldehyde. Acetaldehyde + Pyruvate <=> 4-Hydroxy-2-oxopentanoate (R00750, EC 4.1.3.39). Catalysed by 4-hydroxy 2-oxovalerate aldolase: LPB137_05825, LPB137_11870.
* 2-Hydroxy-5-methyl-cis,cis-muconate <=> 2-Oxo-5-methyl-cis-muconate (R05389, EC 5.3.2.6). Catalysed by 4-oxalocrotonate tautomerase: LPB137_09515.
